Putrescine degradation in Alectura lathami

Class: Amine and polyamine degradation. Proteins placed by automatic annotation (unreviewed entries).

Sub-pathway: N-acetylputrescine from putrescine
Step 1 of 1: diamine N-acetyltransferase (EC 2.3.1.57). Genes: Sat1 (ALELAT_R07177, A0A7L0WXQ6)
  an alkane-alpha,omega-diamine + acetyl-CoA = an N-acetylalkane-alpha,omega-diamine + CoA + H(+) [RHEA:11116]
  spermine + acetyl-CoA = N(1)-acetylspermine + CoA + H(+) [RHEA:33099]
  spermidine + acetyl-CoA = N(1)-acetylspermidine + CoA + H(+) [RHEA:28150]
